Organism: Mus musculus (translated from human by orthology)
Evidence: text mining, prediction, high-throughput screens or automatic expansion of pathway diagrams; not curated as such by hand

Text-mined or predicted regulation:
Mafb (Transcription factor MafB) induces transcription of [this gene product] [GEREDB; PMID 11566863]
Transcription factors without a cited paper, each regulates transcription of [this gene product]: Cebpa, Ctcf, E2f1, Esr1, Foxa1, Gata3, Hnf4a, Mitf, Stat1 [PAZAR, DoRothEA confidence D]; Cebpb, Max, Tal1, Tbp, Tfap2c [ENCODE-distal]; Gata2 [ENCODE-proximal, PAZAR, DoRothEA confidence D]; Klf3, Nr1h2, Pcgf2 [ReMap, DoRothEA confidence D]; Suz12, Tcf12 [ENCODE-proximal]

Target: Hoxa3
Identifier: P02831
Protein name: Homeobox protein Hox-A3